Organism: Magnolia biondii
Source: MapMan bin assignment (PLAZA 5.0)

Genes assigned to this bin (3):
- MBI13_g15007_MAGBIO
- MBI13_g43178_MAGBIO
- MBI13_g13130_MAGBIO

MapMan bin: Protein translocation > endoplasmic reticulum > co-translational insertion system > SRP (signal recognition particle) complex > component SRP68
Identifier: 23.3.1.1.6
Parent bin: Protein translocation > endoplasmic reticulum > co-translational insertion system > SRP (signal recognition particle) complex
